# Butanoate metabolism - Legionella hackeliae
KEGG pathway lha00650
Organism: Legionella hackeliae (Prokaryotes > Bacteria > other Gammaproteobacteria > Legionella)
Projected from a reference pathway through KEGG orthologs, so not all of it need apply to this organism.
Class: Metabolism > Carbohydrate metabolism

[Ketone body biosynthesis, acetyl-CoA => acetoacetate/3-hydroxybutyrate/acetone (module M00088, partly present)]
(1) Acetyl-CoA <=> Acetoacetyl-CoA. 2 Acetyl-CoA <=> CoA + Acetoacetyl-CoA (R00238, EC 2.3.1.9). Catalysed by acetyl-CoA C-acetyltransferase: LHA_1543, phbA (LHA_0785), LHA_0914.
(2) Acetoacetyl-CoA + Acetyl-CoA => (S)-3-Hydroxy-3-methylglutaryl-CoA. Reaction R01978. No gene is listed for this step.
(3) (S)-3-Hydroxy-3-methylglutaryl-CoA => Acetoacetate + Acetyl-CoA. (S)-3-Hydroxy-3-methylglutaryl-CoA <=> Acetyl-CoA + Acetoacetate (R01360, EC 4.1.3.4). Catalysed by hydroxymethylglutaryl-CoA lyase: hmgcll (LHA_0779).
(4) Acetoacetate <=> (R)-3-Hydroxybutanoate. (R)-3-Hydroxybutanoate + NAD+ <=> Acetoacetate + NADH + H+ (R01361, EC 1.1.1.30). Catalysed by 3-hydroxybutyrate dehydrogenase: LHA_0923.
(5) From the product of step 3: Acetoacetate => Acetone. Acetoacetate <=> Acetone + CO2 (R01366, EC 4.1.1.4). Catalysed by acetoacetate decarboxylase: adc (LHA_0922).

[GABA (gamma-Aminobutyrate) shunt (module M00027, partly present)]
(1) L-Glutamate => 4-Aminobutanoate. Reaction R00261. No gene is listed for this step.
(2) 4-Aminobutanoate <=> Succinate semialdehyde. 4-Aminobutanoate + 2-Oxoglutarate <=> Succinate semialdehyde + L-Glutamate (R01648, EC 2.6.1.19). Catalysed by 4-aminobutyrate aminotransferase / (S)-3-amino-2-methylpropionate transaminase / 5-aminovalerate transaminase: gabT (LHA_0255).
(3) Succinate semialdehyde => Succinate. Succinate semialdehyde + NAD+ + H2O <=> Succinate + NADH + H+ (R00713, EC 1.2.1.16). Catalysed by succinate-semialdehyde dehydrogenase / glutarate-semialdehyde dehydrogenase: gabD (LHA_1558). Alternatively: Succinate semialdehyde + NADP+ + H2O <=> Succinate + NADPH + H+ (R00714, EC 1.2.1.16, 1.2.1.79). Catalysed by succinate-semialdehyde dehydrogenase / glutarate-semialdehyde dehydrogenase: gabD.

[Further reactions]
  Acetoacetate => Acetoacetyl-CoA. ATP + Acetoacetate + CoA <=> AMP + Diphosphate + Acetoacetyl-CoA (R01357, EC 6.2.1.16). Catalysed by acetoacetyl-CoA synthetase: acsA (LHA_0775).
  Succinate <=> Fumarate. Quinone + Succinate <=> Hydroquinone + Fumarate (R02164, EC 1.3.5.1). Catalysed by succinate dehydrogenase flavoprotein subunit: sdhA (LHA_2942); succinate dehydrogenase iron-sulfur subunit: sdhB (LHA_2941); succinate dehydrogenase cytochrome b subunit: sdhC (LHA_2944); succinate dehydrogenase membrane anchor subunit: sdhD (LHA_2943).
  Pyruvate => (S)-2-Acetolactate. (S)-2-Acetolactate + CO2 <=> 2 Pyruvate (R00226, EC 2.2.1.6). Catalysed by acetolactate synthase I/II/III large subunit: alsS (LHA_1654), LHA_0442.
  Pyruvate => Acetyl-CoA. 2 Reduced ferredoxin + Acetyl-CoA + CO2 + 2 H+ <=> 2 Oxidized ferredoxin + Pyruvate + CoA (R01196, EC 1.2.7.11). Catalysed by 2-oxoglutarate/2-oxoacid ferredoxin oxidoreductase subunit alpha: korA (LHA_2143); 2-oxoglutarate/2-oxoacid ferredoxin oxidoreductase subunit beta: korB (LHA_2142).
  Crotonoyl-CoA <=> (S)-3-Hydroxybutanoyl-CoA. (S)-3-Hydroxybutanoyl-CoA <=> Crotonoyl-CoA + H2O (R03026, EC 4.2.1.150, 4.2.1.17). Catalysed by short-chain-enoyl-CoA hydratase: crt (LHA_1306); 3-hydroxyacyl-CoA dehydrogenase / enoyl-CoA hydratase / 3-hydroxybutyryl-CoA epimerase: yfcX (LHA_1544).
  (S)-3-Hydroxybutanoyl-CoA <=> Acetoacetyl-CoA. (S)-3-Hydroxybutanoyl-CoA + NAD+ <=> Acetoacetyl-CoA + NADH + H+ (R01975, EC 1.1.1.35). Catalysed by 3-hydroxyacyl-CoA dehydrogenase / enoyl-CoA hydratase / 3-hydroxybutyryl-CoA epimerase: yfcX; 3-hydroxyacyl-CoA dehydrogenase: fadB (LHA_1830).
  (S)-3-Hydroxybutanoyl-CoA <=> (R)-3-Hydroxybutanoyl-CoA (R03276, EC 5.1.2.3). Catalysed by 3-hydroxyacyl-CoA dehydrogenase / enoyl-CoA hydratase / 3-hydroxybutyryl-CoA epimerase: yfcX.
  (R)-3-Hydroxybutanoyl-CoA <=> Acetoacetyl-CoA. (R)-3-Hydroxybutanoyl-CoA + NADP+ <=> Acetoacetyl-CoA + NADPH + H+ (R01977, EC 1.1.1.36). Catalysed by acetoacetyl-CoA reductase: phbB (LHA_2918), phbB (LHA_2919).
  (R)-3-Hydroxybutanoyl-CoA <=> Poly-beta-hydroxybutyrate. n (R)-3-Hydroxybutanoyl-CoA <=> Poly-beta-hydroxybutyrate + n CoA (R04254, EC 2.3.1.304). Catalysed by poly[(R)-3-hydroxyalkanoate] polymerase subunit PhaC: phaC (LHA_2914), LHA_0095.
